One subsystem of EMBL GEMs Hippea alviniae EP5 r, a genome-scale metabolic model of Hippea alviniae EP5 r: 88 reactions and 28 genes.
The model file names no subsystems; reactions are grouped by the subsystem or pathway that their identifiers have in BiGG, VMH, KEGG or MetaCyc, so a group may be only a fragment of its pathway.

reaction | equation | compartment | EC | gene rule | PMID
1,2 diacylglycerol transport via flipping (periplasm to cytoplasm, n-C16:0) | 1,2-Diacyl-sn-glycerol (dihexadecanoyl, n-C16:0) [periplasm] -> 1,2-Diacyl-sn-glycerol (dihexadecanoyl, n-C16:0) [cytosol] | several | - | - | -
1,2 diacylglycerol transport via flipping (periplasm to cytoplasm, n-C16:1) | 1,2-Diacyl-sn-glycerol (dihexadec-9-enoyl, n-C16:1) [periplasm] -> 1,2-Diacyl-sn-glycerol (dihexadec-9-enoyl, n-C16:1) [cytosol] | several | - | - | -
1,2 diacylglycerol transport via flipping (periplasm to cytoplasm, n-C18:1) | 1,2-Diacyl-sn-glycerol (dioctadec-11-enoyl, n-C18:1) [periplasm] -> 1,2-Diacyl-sn-glycerol (dioctadec-11-enoyl, n-C18:1) [cytosol] | several | - | - | -
2-Acyl-sn-glycero-3-phosphatidate (n-C12:0) transporter via facilitated diffusion (periplasm) | 2-dodecanoyl-sn-glycerol 3-phosphate [periplasm] -> 2-dodecanoyl-sn-glycerol 3-phosphate [cytosol] | several | - | WP_022671054.1 | -
2-Acyl-sn-glycero-3-phosphatidate (n-C14:0) transporter via facilitated diffusion (periplasm) | 2-tetradecanoyl-sn-glycerol 3-phosphate [periplasm] -> 2-tetradecanoyl-sn-glycerol 3-phosphate [cytosol] | several | - | WP_022671054.1 | -
2-Acyl-sn-glycero-3-phosphatidate (n-C14:1) transporter via facilitated diffusion (periplasm) | 2-tetradec-7-enoyl-sn-glycerol 3-phosphate [periplasm] -> 2-tetradec-7-enoyl-sn-glycerol 3-phosphate [cytosol] | several | - | WP_022671054.1 | -
2-Acyl-sn-glycero-3-phosphatidate (n-C18:0) transporter via facilitated diffusion (periplasm) | 2-octadecanoyl-sn-glycerol 3-phosphate [periplasm] -> 2-octadecanoyl-sn-glycerol 3-phosphate [cytosol] | several | - | WP_022671054.1 | -
2-Acyl-sn-glycero-3-phosphoethanolamine (n-C12:0) transporter via facilitated diffusion (periplasm) | 2-Acyl-sn-glycero-3-phosphoethanolamine (n-C12:0) [periplasm] -> 2-Acyl-sn-glycero-3-phosphoethanolamine (n-C12:0) [cytosol] | several | - | WP_022671054.1 | -
2-Acyl-sn-glycero-3-phosphoethanolamine (n-C14:0) transporter via facilitated diffusion (periplasm) | 2-Acyl-sn-glycero-3-phosphoethanolamine (n-C14:0) [periplasm] -> 2-Acyl-sn-glycero-3-phosphoethanolamine (n-C14:0) [cytosol] | several | - | WP_022671054.1 | -
2-Acyl-sn-glycero-3-phosphoethanolamine (n-C14:1) transporter via facilitated diffusion (periplasm) | 2-Acyl-sn-glycero-3-phosphoethanolamine (n-C14:1) [periplasm] -> 2-Acyl-sn-glycero-3-phosphoethanolamine (n-C14:1) [cytosol] | several | - | WP_022671054.1 | -
2-Acyl-sn-glycero-3-phosphoethanolamine (n-C16:0) transporter via facilitated diffusion (periplasm) | 2-Acyl-sn-glycero-3-phosphoethanolamine (n-C16:0) [periplasm] -> 2-Acyl-sn-glycero-3-phosphoethanolamine (n-C16:0) [cytosol] | several | - | WP_022671054.1 | -
2-Acyl-sn-glycero-3-phosphoethanolamine (n-C18:0) transporter via facilitated diffusion (periplasm) | 2-Acyl-sn-glycero-3-phosphoethanolamine (n-C18:0) [periplasm] -> 2-Acyl-sn-glycero-3-phosphoethanolamine (n-C18:0) [cytosol] | several | - | WP_022671054.1 | -
2-Acyl-sn-glycero-3-phosphoglycerol (n-C12:0) transporter via facilitated diffusion (periplasm) | 2-Acyl-sn-glycero-3-phosphoglycerol (n-C12:0) [periplasm] -> 2-Acyl-sn-glycero-3-phosphoglycerol (n-C12:0) [cytosol] | several | - | WP_022671054.1 | -
2-Acyl-sn-glycero-3-phosphoglycerol (n-C14:0) transporter via facilitated diffusion (periplasm) | 2-Acyl-sn-glycero-3-phosphoglycerol (n-C14:0) [periplasm] -> 2-Acyl-sn-glycero-3-phosphoglycerol (n-C14:0) [cytosol] | several | - | WP_022671054.1 | -
2-Acyl-sn-glycero-3-phosphoglycerol (n-C14:1) transporter via facilitated diffusion (periplasm) | 2-Acyl-sn-glycero-3-phosphoglycerol (n-C14:1) [periplasm] -> 2-Acyl-sn-glycero-3-phosphoglycerol (n-C14:1) [cytosol] | several | - | WP_022671054.1 | -
2-Acyl-sn-glycero-3-phosphoglycerol (n-C16:0) transporter via facilitated diffusion (periplasm) | 2-Acyl-sn-glycero-3-phosphoglycerol (n-C16:0) [periplasm] -> 2-Acyl-sn-glycero-3-phosphoglycerol (n-C16:0) [cytosol] | several | - | WP_022671054.1 | -
2-Acyl-sn-glycero-3-phosphoglycerol (n-C16:1) transporter via facilitated diffusion (periplasm) | 2-Acyl-sn-glycero-3-phosphoglycerol (n-C16:1) [periplasm] -> 2-Acyl-sn-glycero-3-phosphoglycerol (n-C16:1) [cytosol] | several | - | WP_022671054.1 | -
2-Acyl-sn-glycero-3-phosphoglycerol (n-C18:0) transporter via facilitated diffusion (periplasm) | 2-Acyl-sn-glycero-3-phosphoglycerol (n-C18:0) [periplasm] -> 2-Acyl-sn-glycero-3-phosphoglycerol (n-C18:0) [cytosol] | several | - | WP_022671054.1 | -
2-Acyl-sn-glycero-3-phosphoglycerol (n-C18:1) transporter via facilitated diffusion (periplasm) | 2-Acyl-sn-glycero-3-phosphoglycerol (n-C18:1) [periplasm] -> 2-Acyl-sn-glycero-3-phosphoglycerol (n-C18:1) [cytosol] | several | - | WP_022671054.1 | -
4-hydroxybenzoaldehyde transport in via proton symport  (periplasm) | H+ [periplasm] + 4-Hydroxybenzaldehyde [periplasm] -> H+ [cytosol] + 4-Hydroxybenzaldehyde [cytosol] | several | - | - | -
Acetate reversible transport via proton symport (periplasm) | Acetate [periplasm] + H+ [periplasm] <-> Acetate [cytosol] + H+ [cytosol] | several | - | - | -
D-alanyl-D-alanine (DalaDala) transport via ABC system (periplasm) | ATP [cytosol] + H2O [cytosol] + D-Alanyl-D-alanine [periplasm] -> ADP [cytosol] + D-Alanyl-D-alanine [cytosol] + H+ [cytosol] + Phosphate [cytosol] | several | - | WP_022669900.1 and WP_022670272.1 and WP_022671016.1 and WP_051129554.1 and WP_081639311.1 | -
Butyrate transport via proton symport, reversible (periplasm) | Butyrate (n-C4:0) [periplasm] + H+ [periplasm] <-> Butyrate (n-C4:0) [cytosol] + H+ [cytosol] | several | - | - | -
CO2 transporter via diffusion (periplasm) | CO2 [periplasm] <-> CO2 [cytosol] | several | - | none (spontaneous) | -
L-carnitine outward transport (H+ antiport) | L-Carnitine [periplasm] + H+ [periplasm] <-> L-Carnitine [cytosol] + H+ [cytosol] | several | - | WP_051129541.1 or WP_051129542.1 | -
Ethanol reversible transport via diffusion (periplasm) | Ethanol [periplasm] <-> Ethanol [cytosol] | several | - | none (spontaneous) | -
Iron (III) transport via ABC system (GTP) (periplasm) | GTP [cytosol] + H2O [cytosol] + Fe3+ [periplasm] -> Fe3+ [cytosol] + GDP [cytosol] + H+ [cytosol] + Phosphate [cytosol] | several | - | - | -
Enterochelin transport (secretion) | Enterochelin [cytosol] + H+ [periplasm] -> H+ [cytosol] + Enterochelin [periplasm] | several | - | - | -
Glycerol transport via channel (periplasm) | Glycerol [cytosol] <-> Glycerol [periplasm] | several | - | none (spontaneous) | -
Guanine transport via diffusion (periplasm) | Guanine [periplasm] <-> Guanine [cytosol] | several | - | - | -
H2O transport via diffusion (periplasm) | H2O [periplasm] <-> H2O [cytosol] | several | - | none (spontaneous) | -
H2s transport (periplasm) | Hydrogen sulfide [cytosol] -> Hydrogen sulfide [periplasm] | several | - | none (spontaneous) | -
Hydrogen transport diffusion (periplasm) | H2 [periplasm] <-> H2 [cytosol] | several | - | none (spontaneous) | -
Hexanoate transport via proton symport, reversible (periplasm) | H+ [periplasm] + Hexanoate (n-C6:0) [periplasm] <-> H+ [cytosol] + Hexanoate (n-C6:0) [cytosol] | several | - | - | -
L-isoleucine transport via ABC system (periplasm) | ATP [cytosol] + H2O [cytosol] + L-Isoleucine [periplasm] -> ADP [cytosol] + H+ [cytosol] + L-Isoleucine [cytosol] + Phosphate [cytosol] | several | - | (WP_022669675.1 and WP_022669998.1 and WP_022671206.1 and WP_022671207.1 and WP_026939531.1) or (WP_022671206.1 and WP_022671207.1 and WP_022671208.1 and WP_022671209.1 and WP_022671210.1) or (WP_022671206.1 and WP_022671208.1 and WP_022671209.1 and WP_022671210.1 and WP_022671288.1) | -
KDO(2)-lipid IV A transport via ABC system (periplasm) | ATP [cytosol] + H2O [cytosol] + KDO(2)-lipid IV(A) [cytosol] -> ADP [cytosol] + H+ [cytosol] + Phosphate [cytosol] + KDO(2)-lipid IV(A) [periplasm] | several | - | WP_022670663.1 | -
L-leucine transport via ABC system (periplasm) | ATP [cytosol] + H2O [cytosol] + L-Leucine [periplasm] -> ADP [cytosol] + H+ [cytosol] + L-Leucine [cytosol] + Phosphate [cytosol] | several | - | (WP_022669675.1 and WP_022669998.1 and WP_022671206.1 and WP_022671207.1 and WP_026939531.1) or (WP_022671206.1 and WP_022671207.1 and WP_022671208.1 and WP_022671209.1 and WP_022671210.1) or (WP_022671206.1 and WP_022671208.1 and WP_022671209.1 and WP_022671210.1 and WP_022671288.1) | -
Melibiose transport in via antiport (periplasm) | Melibiose [cytosol] + H+ [periplasm] -> H+ [cytosol] + Melibiose [periplasm] | several | - | - | -
Methanol reversible transport via diffusion (periplasm) | Methanol [periplasm] <-> Methanol [cytosol] | several | - | none (spontaneous) | -
Nitrate transport in via proton symport (periplasm) | H+ [periplasm] + Nitrate [periplasm] -> H+ [cytosol] + Nitrate [cytosol] | several | - | - | -
Oxalate:Formate antiporter (periplasm) | Formate [cytosol] + Oxalate [periplasm] <-> Oxalate [cytosol] + Formate [periplasm] | several | - | - | -
Phosphatidate transport via ABC system (n-C12:0, periplasm) | ATP [cytosol] + H2O [cytosol] + 1,2-didodecanoyl-sn-glycerol 3-phosphate [cytosol] -> ADP [cytosol] + H+ [cytosol] + Phosphate [cytosol] + 1,2-didodecanoyl-sn-glycerol 3-phosphate [periplasm] | several | - | WP_022670663.1 | -
Phosphatidate transport via ABC system (n-C14:0, periplasm) | ATP [cytosol] + H2O [cytosol] + 1,2-ditetradecanoyl-sn-glycerol 3-phosphate [cytosol] -> ADP [cytosol] + H+ [cytosol] + Phosphate [cytosol] + 1,2-ditetradecanoyl-sn-glycerol 3-phosphate [periplasm] | several | - | WP_022670663.1 | -
Phosphatidate transport via ABC system (n-C14:1, periplasm) | ATP [cytosol] + H2O [cytosol] + 1,2-ditetradec-7-enoyl-sn-glycerol 3-phosphate [cytosol] -> ADP [cytosol] + H+ [cytosol] + Phosphate [cytosol] + 1,2-ditetradec-7-enoyl-sn-glycerol 3-phosphate [periplasm] | several | - | WP_022670663.1 | -
Phosphatidate transport via ABC system (n-C16:0, periplasm) | ATP [cytosol] + H2O [cytosol] + 1,2-dihexadecanoyl-sn-glycerol 3-phosphate [cytosol] -> ADP [cytosol] + H+ [cytosol] + Phosphate [cytosol] + 1,2-dihexadecanoyl-sn-glycerol 3-phosphate [periplasm] | several | - | WP_022670663.1 | -
Phosphatidate transport via ABC system (n-C16:1, periplasm) | ATP [cytosol] + H2O [cytosol] + 1,2-dihexadec-9-enoyl-sn-glycerol 3-phosphate [cytosol] -> ADP [cytosol] + H+ [cytosol] + Phosphate [cytosol] + 1,2-dihexadec-9-enoyl-sn-glycerol 3-phosphate [periplasm] | several | - | WP_022670663.1 | -
Phosphatidate transport via ABC system (n-C18:0, periplasm) | ATP [cytosol] + H2O [cytosol] + 1,2-dioctadecanoyl-sn-glycerol 3-phosphate [cytosol] -> ADP [cytosol] + H+ [cytosol] + Phosphate [cytosol] + 1,2-dioctadecanoyl-sn-glycerol 3-phosphate [periplasm] | several | - | WP_022670663.1 | -
Phosphatidate transport via ABC system (n-C18:1, periplasm) | ATP [cytosol] + H2O [cytosol] + 1,2-dioctadec-11-enoyl-sn-glycerol 3-phosphate [cytosol] -> ADP [cytosol] + H+ [cytosol] + Phosphate [cytosol] + 1,2-dioctadec-11-enoyl-sn-glycerol 3-phosphate [periplasm] | several | - | WP_022670663.1 | -
Phosphatidylethanolamine transport via ABC system (n-C12:0, periplasm) | ATP [cytosol] + H2O [cytosol] + Phosphatidylethanolamine (didodecanoyl, n-C12:0) [cytosol] -> ADP [cytosol] + H+ [cytosol] + Phosphate [cytosol] + Phosphatidylethanolamine (didodecanoyl, n-C12:0) [periplasm] | several | - | WP_022670663.1 | -
Phosphatidylethanolamine transport via ABC system (n-C14:0, periplasm) | ATP [cytosol] + H2O [cytosol] + Phosphatidylethanolamine (ditetradecanoyl, n-C14:0) [cytosol] -> ADP [cytosol] + H+ [cytosol] + Phosphate [cytosol] + Phosphatidylethanolamine (ditetradecanoyl, n-C14:0) [periplasm] | several | - | WP_022670663.1 | -
Phosphatidylethanolamine transport via ABC system (n-C14:1, periplasm) | ATP [cytosol] + H2O [cytosol] + Phosphatidylethanolamine (ditetradec-7-enoyl, n-C14:1) [cytosol] -> ADP [cytosol] + H+ [cytosol] + Phosphate [cytosol] + Phosphatidylethanolamine (ditetradec-7-enoyl, n-C14:1) [periplasm] | several | - | WP_022670663.1 | -
Phosphatidylethanolamine transport via ABC system (n-C16:0, periplasm) | ATP [cytosol] + H2O [cytosol] + Phosphatidylethanolamine (dihexadecanoyl, n-C16:0) [cytosol] -> ADP [cytosol] + H+ [cytosol] + Phosphate [cytosol] + Phosphatidylethanolamine (dihexadecanoyl, n-C16:0) [periplasm] | several | - | WP_022670663.1 | -
Phosphatidylethanolamine transport via ABC system (n-C16:1, periplasm) | ATP [cytosol] + H2O [cytosol] + Phosphatidylethanolamine (dihexadec-9enoyl, n-C16:1) [cytosol] -> ADP [cytosol] + H+ [cytosol] + Phosphate [cytosol] + Phosphatidylethanolamine (dihexadec-9enoyl, n-C16:1) [periplasm] | several | - | WP_022670663.1 | -
Phosphatidylethanolamine transport via ABC system (n-C18:0, periplasm) | ATP [cytosol] + H2O [cytosol] + Phosphatidylethanolamine (dioctadecanoyl, n-C18:0) [cytosol] -> ADP [cytosol] + H+ [cytosol] + Phosphate [cytosol] + Phosphatidylethanolamine (dioctadecanoyl, n-C18:0) [periplasm] | several | - | WP_022670663.1 | -
Phosphatidylethanolamine transport via ABC system (n-C18:1, periplasm) | ATP [cytosol] + H2O [cytosol] + Phosphatidylethanolamine (dioctadec-11-enoyl, n-C18:1) [cytosol] -> ADP [cytosol] + H+ [cytosol] + Phosphate [cytosol] + Phosphatidylethanolamine (dioctadec-11-enoyl, n-C18:1) [periplasm] | several | - | WP_022670663.1 | -
Phosphatidylglycerol transport via ABC system (n-C12:0, periplasm) | ATP [cytosol] + H2O [cytosol] + Phosphatidylglycerol (didodecanoyl, n-C12:0) [cytosol] -> ADP [cytosol] + H+ [cytosol] + Phosphate [cytosol] + Phosphatidylglycerol (didodecanoyl, n-C12:0) [periplasm] | several | - | WP_022670663.1 | -
Phosphatidylglycerol transport via ABC system (n-C14:0, periplasm) | ATP [cytosol] + H2O [cytosol] + Phosphatidylglycerol (ditetradecanoyl, n-C14:0) [cytosol] -> ADP [cytosol] + H+ [cytosol] + Phosphate [cytosol] + Phosphatidylglycerol (ditetradecanoyl, n-C14:0) [periplasm] | several | - | WP_022670663.1 | -
Phosphatidylglycerol transport via ABC system (n-C14:1, periplasm) | ATP [cytosol] + H2O [cytosol] + Phosphatidylglycerol (ditetradec-7-enoyl, n-C14:1) [cytosol] -> ADP [cytosol] + H+ [cytosol] + Phosphate [cytosol] + Phosphatidylglycerol (ditetradec-7-enoyl, n-C14:1) [periplasm] | several | - | WP_022670663.1 | -
Phosphatidylglycerol transport via ABC system (n-C16:0, periplasm) | ATP [cytosol] + H2O [cytosol] + Phosphatidylglycerol (dihexadecanoyl, n-C16:0) [cytosol] -> ADP [cytosol] + H+ [cytosol] + Phosphate [cytosol] + Phosphatidylglycerol (dihexadecanoyl, n-C16:0) [periplasm] | several | - | WP_022670663.1 | -
Phosphatidylglycerol transport via ABC system (n-C16:1, periplasm) | ATP [cytosol] + H2O [cytosol] + Phosphatidylglycerol (dihexadec-9-enoyl, n-C16:1) [cytosol] -> ADP [cytosol] + H+ [cytosol] + Phosphate [cytosol] + Phosphatidylglycerol (dihexadec-9-enoyl, n-C16:1) [periplasm] | several | - | WP_022670663.1 | -
Phosphatidylglycerol transport via ABC system (n-C18:0, periplasm) | ATP [cytosol] + H2O [cytosol] + Phosphatidylglycerol (dioctadecanoyl, n-C18:0) [cytosol] -> ADP [cytosol] + H+ [cytosol] + Phosphate [cytosol] + Phosphatidylglycerol (dioctadecanoyl, n-C18:0) [periplasm] | several | - | WP_022670663.1 | -
Phosphatidylglycerol transport via ABC system (n-C18:1, periplasm) | ATP [cytosol] + H2O [cytosol] + Phosphatidylglycerol (dioctadec-11-enoyl, n-C18:1) [cytosol] -> ADP [cytosol] + H+ [cytosol] + Phosphate [cytosol] + Phosphatidylglycerol (dioctadec-11-enoyl, n-C18:1) [periplasm] | several | - | WP_022670663.1 | -
Phosphatidylglycerophosphate transport via ABC system (n-C12:0, periplasm) | ATP [cytosol] + H2O [cytosol] + Phosphatidylglycerophosphate (didodecanoyl, n-C12:0) [cytosol] -> ADP [cytosol] + H+ [cytosol] + Phosphate [cytosol] + Phosphatidylglycerophosphate (didodecanoyl, n-C12:0) [periplasm] | several | - | WP_022670663.1 | -
Phosphatidylglycerophosphate transport via ABC system (n-C14:0, periplasm) | ATP [cytosol] + H2O [cytosol] + Phosphatidylglycerophosphate (ditetradecanoyl, n-C14:0) [cytosol] -> ADP [cytosol] + H+ [cytosol] + Phosphate [cytosol] + Phosphatidylglycerophosphate (ditetradecanoyl, n-C14:0) [periplasm] | several | - | WP_022670663.1 | -
Phosphatidylglycerophosphate transport via ABC system (n-C14:1, periplasm) | ATP [cytosol] + H2O [cytosol] + Phosphatidylglycerophosphate (ditetradec-7-enoyl, n-C14:1) [cytosol] -> ADP [cytosol] + H+ [cytosol] + Phosphate [cytosol] + Phosphatidylglycerophosphate (ditetradec-7-enoyl, n-C14:1) [periplasm] | several | - | WP_022670663.1 | -
Phosphatidylglycerophosphate transport via ABC system (n-C16:0, periplasm) | ATP [cytosol] + H2O [cytosol] + Phosphatidylglycerophosphate (dihexadecanoyl, n-C16:0) [cytosol] -> ADP [cytosol] + H+ [cytosol] + Phosphate [cytosol] + Phosphatidylglycerophosphate (dihexadecanoyl, n-C16:0) [periplasm] | several | - | WP_022670663.1 | -
Phosphatidylglycerophosphate transport via ABC system (n-C16:1, periplasm) | ATP [cytosol] + H2O [cytosol] + Phosphatidylglycerophosphate (dihexadec-9-enoyl, n-C16:1) [cytosol] -> ADP [cytosol] + H+ [cytosol] + Phosphate [cytosol] + Phosphatidylglycerophosphate (dihexadec-9-enoyl, n-C16:1) [periplasm] | several | - | WP_022670663.1 | -
Phosphatidylglycerophosphate transport via ABC system (n-C18:0, periplasm) | ATP [cytosol] + H2O [cytosol] + Phosphatidylglycerophosphate (dioctadecanoyl, n-C18:0) [cytosol] -> ADP [cytosol] + H+ [cytosol] + Phosphate [cytosol] + Phosphatidylglycerophosphate (dioctadecanoyl, n-C18:0) [periplasm] | several | - | WP_022670663.1 | -
Phosphatidylglycerophosphate transport via ABC system (n-C18:1, periplasm) | ATP [cytosol] + H2O [cytosol] + Phosphatidylglycerophosphate (dioctadec-11-enoyl, n-C18:1) [cytosol] -> ADP [cytosol] + H+ [cytosol] + Phosphate [cytosol] + Phosphatidylglycerophosphate (dioctadec-11-enoyl, n-C18:1) [periplasm] | several | - | WP_022670663.1 | -
Protoheme transport via ABC system (periplasm) | ATP [cytosol] + H2O [cytosol] + Protoheme [cytosol] -> ADP [cytosol] + H+ [cytosol] + Phosphate [cytosol] + Protoheme [periplasm] | several | 3.6.3.41 | WP_022670259.1 and WP_022670260.1 and WP_022670270.1 | -
Inorganic diphosphatase (one proton translocation) (periplasm) | H2O [cytosol] + Diphosphate [cytosol] -> 2 Phosphate [cytosol] + H+ [periplasm] | several | 3.6.1.1 | WP_022669876.1 | -
Na+/Propionate symporter (periplasm) | Sodium [periplasm] + Propionate (n-C3:0) [periplasm] -> Sodium [cytosol] + Propionate (n-C3:0) [cytosol] | several | - | - | -
L-proline reversible transport via proton symport (periplasm) | H+ [periplasm] + L-Proline [periplasm] <-> H+ [cytosol] + L-Proline [cytosol] | several | - | WP_051129541.1 or WP_051129542.1 | -
Putrescine transport via ABC system (periplasm) | ATP [cytosol] + H2O [cytosol] + Putrescine [periplasm] -> ADP [cytosol] + H+ [cytosol] + Phosphate [cytosol] + Putrescine [cytosol] | several | 3.6.3.31 | WP_022671171.1 | -
Pyruvate reversible transport via proton symport (periplasm) | H+ [periplasm] + Pyruvate [periplasm] <-> H+ [cytosol] + Pyruvate [cytosol] | several | - | - | -
L-serine reversible transport via proton symport (periplasm) | H+ [periplasm] + L-Serine [periplasm] <-> H+ [cytosol] + L-Serine [cytosol] | several | - | WP_022669916.1 | -
Toluene transport via diffusion | Toluene [periplasm] <-> Toluene [cytosol] | several | - | - | -
L-valine transport via ABC system (periplasm) | ATP [cytosol] + H2O [cytosol] + L-Valine [periplasm] -> ADP [cytosol] + H+ [cytosol] + Phosphate [cytosol] + L-Valine [cytosol] | several | - | (WP_022669675.1 and WP_022669998.1 and WP_022671206.1 and WP_022671207.1 and WP_026939531.1) or (WP_022671206.1 and WP_022671207.1 and WP_022671208.1 and WP_022671209.1 and WP_022671210.1) or (WP_022671206.1 and WP_022671208.1 and WP_022671209.1 and WP_022671210.1 and WP_022671288.1) | -
D-carnitine outward transport (H+ antiport) | D-Carnitine [periplasm] + H+ [periplasm] <-> D-Carnitine [cytosol] + H+ [cytosol] | several | - | WP_051129541.1 or WP_051129542.1 | -
L-carnitine/D-carnitine antiporter (periplasm) | D-Carnitine [cytosol] + L-Carnitine [periplasm] -> L-Carnitine [cytosol] + D-Carnitine [periplasm] | several | - | - | -
L-cysteine uptake via ABC system (periplasm) | ATP [cytosol] + H2O [cytosol] + L-Cysteine [periplasm] -> ADP [cytosol] + L-Cysteine [cytosol] + H+ [cytosol] + Phosphate [cytosol] | several | 3.6.3.21 | - | -
L-cysteine export via facilitated transport | L-Cysteine [cytosol] -> L-Cysteine [periplasm] | several | - | WP_022670121.1 | -
Indole transport via proton symport, irreversible (periplasm) | H+ [cytosol] + Indole [cytosol] -> H+ [periplasm] + Indole [periplasm] | several | - | WP_022670719.1 | -
Indole transport via proton symport, reversible (periplasm) | H+ [periplasm] + Indole [periplasm] <-> H+ [cytosol] + Indole [cytosol] | several | - | - | -
Ammonium transport out via K+ antiport (periplasm) | Potassium [cytosol] + Ammonium [periplasm] -> Ammonium [cytosol] + Potassium [periplasm] | several | - | WP_022669864.1 | -
Nickel transport out via antiport (periplasm) | Nickel [cytosol] + H+ [periplasm] + Potassium [periplasm] -> H+ [cytosol] + Potassium [cytosol] + Nickel [periplasm] | several | - | - | -
L-threonine transport via ABC system (periplasm) | ATP [cytosol] + H2O [cytosol] + L-Threonine [periplasm] -> ADP [cytosol] + H+ [cytosol] + Phosphate [cytosol] + L-Threonine [cytosol] | several | - | WP_022671206.1 and WP_022671207.1 and WP_022671208.1 and WP_022671209.1 and WP_022671210.1 | -
L-threonine efflux transport via proton antiport (periplasm) | L-Threonine [cytosol] + H+ [periplasm] -> H+ [cytosol] + L-Threonine [periplasm] | several | - | WP_022669871.1 | -

Subsystem: Transport, Inner Membrane